# Chemical carcinogenesis - DNA adducts - Mirounga leonina (Southern elephant seal)
KEGG pathway mlx05204
Organism: Mirounga leonina (Southern elephant seal) (Eukaryotes > Animals > Mammals > Carnivora)
Projected from a reference pathway through KEGG orthologs, so not all of it need apply to this organism.
Class: Human Diseases > Cancer: overview

It has been estimated that exposure to environmental chemical carcinogens may contribute significantly to the causation of a sizable fraction, perhaps a majority, of human cancers. Human carcinogens act through a variety of genotoxic and non-genotoxic mechanisms. Genotoxic carcinogens can attack biological macromolecules such as DNA and RNA either directly or indirectly through metabolism, resulting in the formation of adducts with these macromolecules. If DNA adducts escape cellular repair mechanisms and persist, they may lead to miscoding, resulting in permanent mutations. Mutations cause an undefined number of cell changes, translated into aberrant protein expression and in changes in cell cycle control.

Genes:
* 118009895: arylamine N-acetyltransferase [K00622; EC 2.3.1.5]
* 118002935: cytochrome P450 1A2 [K07409; EC 1.14.14.1]
* 117999643: sulfotransferase 1A1 [K01014; EC 2.8.2.1]
* 118003748: cytochrome P450 1A1 [K07408; EC 1.14.14.1]
* 118007783: cytochrome P450 1B1 [K07410; EC 1.14.14.1]
* 118024006: cytochrome P450 family 2 subfamily C [K07413; EC 1.14.14.1]
* 118024011: cytochrome P450 family 2 subfamily C [K07413; EC 1.14.14.1]
* EPHX1 (118013009): epoxide hydrolase 1 [K01253; EC 3.3.2.9]
* MGST2 (118022303): microsomal glutathione S-transferase 2 isoform X1 [K00799; EC 2.5.1.18]
* 118000608: LOW QUALITY PROTEIN: glutathione S-transferase-like [K00799; EC 2.5.1.18]
* 118001526: glutathione S-transferase A4 [K00799; EC 2.5.1.18]
* 118001535: glutathione S-transferase A2 isoform X1 [K00799; EC 2.5.1.18]
* 118009589: glutathione S-transferase Mu 3-like [K00799; EC 2.5.1.18]
* MGST1 (118025611): microsomal glutathione S-transferase 1 [K00799; EC 2.5.1.18]
* GSTO1 (118025932): glutathione S-transferase omega-1 [K00799; EC 2.5.1.18]
* 118025941: glutathione S-transferase omega-2 [K00799; EC 2.5.1.18]
* 118019026: glutathione S-transferase Mu 1-like isoform X1 [K00799; EC 2.5.1.18]
* 117997904: microsomal glutathione S-transferase 2-like [K00799; EC 2.5.1.18]
* 118020160: glutathione S-transferase Mu 3 [K00799; EC 2.5.1.18]
* MGST3 (118014047): microsomal glutathione S-transferase 3 [K00799; EC 2.5.1.18]
* 117999757: glutathione S-transferase theta-2B-like [K00799; EC 2.5.1.18]
* 117999839: glutathione S-transferase theta-1-like [K00799; EC 2.5.1.18]
* 117999840: glutathione S-transferase theta-4 [K00799; EC 2.5.1.18]
* 117999843: glutathione S-transferase theta-3-like isoform X1 [K00799; EC 2.5.1.18]
* 118008609: glutathione S-transferase P-like [K23790; EC 2.5.1.18]
* GSTP1 (118016136): glutathione S-transferase P [K23790; EC 2.5.1.18]
* 118016139: glutathione S-transferase P isoform X1 [K23790; EC 2.5.1.18]
* GSTK1 (118021195): glutathione S-transferase kappa 1 [K13299; EC 2.5.1.18]
* HPGDS (118010320): hematopoietic prostaglandin D synthase [K04097; EC 5.3.99.2, 2.5.1.18]
* 117999383: cytochrome P450 3A12 [K07424; EC 1.14.14.1]
* PTGS2 (118013715): prostaglandin G/H synthase 2 [K11987; EC 1.14.99.1]
* HSD11B1L (118005226): hydroxysteroid 11-beta-dehydrogenase 1-like protein [K15680; EC 1.1.1.146]
* HSD11B1 (118014284): corticosteroid 11-beta-dehydrogenase isozyme 1 isoform X1 [K15680; EC 1.1.1.146]
* 118018856: carbonyl reductase [NADPH] 1 isoform X1 [K00079; EC 1.1.1.184, 1.1.1.189, 1.1.1.197]
* 118010479: glucuronosyltransferase [K00699; EC 2.4.1.17]
* 118010480: glucuronosyltransferase [K00699; EC 2.4.1.17]
* 118011719: glucuronosyltransferase [K00699; EC 2.4.1.17]
* 117998120: cytochrome P450 family 2 subfamily E1 [K07415; EC 1.14.14.-]

Compounds on the reference map, across all species:
Hydrogen peroxide; Naphthalene-1,2-diol; N-Acetoxy-4-aminobiphenyl; N-Hydroxy-4-aminobiphenyl; Chromium; Ethylene; Ethylene oxide; 1,2-Dichloroethane; Chloroacetaldehyde; Vinyl chloride; Aflatoxin B1; Melphalan; Benzo[a]pyrene; Thiotepa; 4-Aminobiphenyl; 9-Hydroxybenzo[a]pyrene; N-Nitrosodimethylamine; 1,2-Naphthoquinone; Benzo[a]pyrene-9,10-oxide; Benzo[a]pyrene-7,8-oxide; Benzo[a]pyrene-4,5-oxide; Benzo[a]pyrene-7,8-dihydrodiol; Benzo[a]pyrene-7,8-dihydrodiol-9,10-oxide; 9-Hydroxybenzo[a]pyrene-4,5-oxide; 4,5-Dihydro-4-hydroxy-5-S-glutathionyl-benzo[a]pyrene; 7,8-Dihydro-7-hydroxy-8-S-glutathionyl-benzo[a]pyrene; Glutathione episulfonium ion; 2-Amino-1-methyl-6-phenylimidazo[4,5-b]pyridine; 4-(N-Nitrosomethylamino)-1-(3-pyridyl)-1-butanone; Hydroxyl radical; Sulfur mustard; 2-Amino-3-methylimidazo[4,5-f]quinoline; MeIQx; 7,12-Dimethylbenz[a]anthracene; 1a,11b-Dihydro-4,9-dimethylbenz[a]anthra[3,4-b]oxirene; trans-3,4-Dihydro-3,4-dihydroxy-7,12-dimethylbenz[a]anthracene; Sudan I; (1aalpha,2beta,3alpha,11calpha)-1a,2,3,11c-Tetrahydro-6,11-dimethylbenzo[6,7]phenanthro[3,4-b]oxirene-2,3-diol; 7-Hydroxymethyl-12-methylbenz[a]anthracene; 7-Hydroxymethyl-12-methylbenz[a]anthracene sulfate; 4-[(Hydroxymethyl)nitrosoamino]-1-(3-pyridinyl)-1-butanone; 4-(Nitrosoamino)-1-(3-pyridinyl)-1-butanone; 4-Hydroxy-1-(3-pyridinyl)-1-butanone; 4-Hydroxy-4-(methylnitrosoamino)-1-(3-pyridinyl)-1-butanone; 4-Oxo-1-(3-pyridyl)-1-butanone; N-Nitrosomethanamine; 3-Succinoylpyridine; 4-(Methylnitrosamino)-1-(3-pyridyl)-1-butanol; 1-(Methylnitrosoamino)-4-(3-pyridinyl)-1,4-butanediol; 5-(3-Pyridyl)-2-hydroxytetrahydrofuran; gamma-Hydroxy-3-pyridinebutanoate; alpha-[3-[(Hydroxymethyl)nitrosoamino]propyl]-3-pyridinemethanol; alpha-[3-(Nitrosoamino)propyl]-3-pyridinemethanol; 1-(3-Pyridinyl)-1,4-butanediol; Aflatoxin B1-exo-8,9-epoxide; 4-(Methylnitrosamino)-1-(1-oxido-3-pyridinyl)-1-butanone; 4-(Methylnitrosamino)-1-(3-pyridyl-N-oxide)-1-butanol; 4-(Methylnitrosamino)-1-(3-pyridyl)-1-butanol glucuronide; NNAL-N-glucuronide; 1-Phenylazo-2,6-dihydroxynaphthalene; 1-(4-Hydroxyphenylazo)-2-naphthol; 1-(4-Hydroxyphenylazo)-naphthalene-2,6-diol; 1-(3,4-Dihydroxyphenylazo)-2-naphthol; Benzenediazonium; 4-Acetylaminobiphenyl; 2-Hydroxyamino-1-methyl-6-phenylimidazo[4,5-b]pyridine; 2-Acetoxyamino-1-methyl-6-phenylimidazo[4,5-b]pyridine; N-Sulfonyloxy-PhIP; N-Hydroxy-IQ; N-Acetoxy-IQ; N-Hydroxy-MeIQx; N-Acetoxy-MeIQx; alpha-Hydroxy-NDMA; Methyldiazonium ion; Chloroethylene oxide; S-(2-Chloroethyl)glutathione; 1,2-Dichloroethanol; Methyldiazohydroxide

Related pathways:
* Metabolism of xenobiotics by cytochrome P450; Colorectal cancer; Renal cell carcinoma; Prostate cancer; Bladder cancer; Acute myeloid leukemia; Small cell lung cancer; Non-small cell lung cancer; Breast cancer; Hepatocellular carcinoma; Gastric cancer
